Organism: Bacillus solimangrovi. Proteins placed by automatic annotation (unreviewed entries).

Sub-pathway: CO(2) and NH(3) from carbamoyl phosphate
Step 1 of 1: carbamate kinase (EC 2.7.2.2). Genes: BFG57_11155 (A0A1E5LIF9)
  hydrogencarbonate + NH4(+) + ATP = carbamoyl phosphate + ADP + H2O + H(+) [RHEA:10152]

Pathway: carbamoyl phosphate degradation (metabolic intermediate metabolism) in Bacillus solimangrovi.
